Translation factors in Idiomarina loihiensis L2TR

Genome GCF_000008465.1 (Gammaproteobacteria); 12 of 21 orthologous groups present.

- SUI1, Translation initiation factor 1 (eIF-1/SUI1) (COG0023): IL_RS08755 (WP_011234948.1, 111 aa)
- TufA, Translation elongation factor EF-Tu, a GTPase (COG0050): IL_RS01725 (WP_011233600.1, 394 aa)
- Pth, Peptidyl-tRNA hydrolase (COG0193; EC 3.1.1.29): IL_RS04730 (WP_011234182.1, 198 aa)
- PrfA, Protein chain release factor RF1 (COG0216): IL_RS04700 (WP_016341306.1, 363 aa)
- Efp, Translation elongation factor P (EF-P)/translation initiation factor 5A (eIF-5A) (COG0231): IL_RS11695 (WP_011235502.1, 189 aa)
- Tsf, Translation elongation factor EF-Ts (COG0264): IL_RS04300 (WP_011234095.1, 292 aa)
- InfC, Translation initiation factor IF-3 (COG0290): IL_RS07170 (WP_011234644.1, 181 aa)
- InfA, Translation initiation factor IF-1 (COG0361): IL_RS03425 (WP_008489926.1, 72 aa)
- FusA, Translation elongation factor EF-G, a GTPase (COG0480): IL_RS01785 (WP_011233611.1, 707 aa)
- InfB, Translation initiation factor IF-2, a GTPase (COG0532): IL_RS04940 (WP_011234219.1, 896 aa)
- PrfB, Protein chain release factor PrfB (COG1186): IL_RS04190 (WP_110012522.1, 365 aa), IL_RS07950 (WP_011234795.1, 136 aa)
- PrfC, Peptide chain release factor RF-3 (COG4108): IL_RS09645 (WP_011235111.1, 529 aa)
Not found in this genome: SUI2 (COG1093), GCD2 (COG1184), eRF1 (COG1503), GCD7 (COG1601), TIF6 (COG1976), EFB1 (COG2092), SelB (COG3276), TEF1 (COG5256), GCD11 (COG5257)
